MapMan bin: RNA biosynthesis > DNA-dependent RNA polymerase (Pol) complexes > Pol IV catalytic components
Species: Eragrostis curvula
Database: MapMan bin assignment (PLAZA 5.0)
Identifier: 15.1.4
Parent bin: RNA biosynthesis > DNA-dependent RNA polymerase (Pol) complexes
Child terms with annotated genes: RNA biosynthesis > DNA-dependent RNA polymerase (Pol) complexes > Pol IV catalytic components > subunit 1 (4); RNA biosynthesis > DNA-dependent RNA polymerase (Pol) complexes > Pol IV catalytic components > subunit 2 (3)

RNA biosynthesis > DNA-dependent RNA polymerase (Pol) complexes > Pol IV catalytic components > subunit 1 (4):
EJB05_12777, EJB05_12783, EJB05_16875, EJB05_35128

RNA biosynthesis > DNA-dependent RNA polymerase (Pol) complexes > Pol IV catalytic components > subunit 2 (3):
EJB05_09417, EJB05_39852, EJB05_49418
